Citric Acid Cycle in Wolbachia endosymbiont of Drosophila simulans wNo
Subsystem of EMBL GEMs Wolbachia endosymbiont of Drosophila simulans wNo, a genome-scale metabolic model of Wolbachia endosymbiont of Drosophila simulans wNo. It holds 9 reactions and 7 genes.
The model file names no subsystems; reactions are grouped by the subsystem or pathway that their identifiers have in BiGG, VMH, KEGG or MetaCyc, so a group may be only a fragment of its pathway.

reaction | equation | compartment | EC | gene rule | PMID
Oxoglutarate dehydrogenase (dihydrolipoamide S-succinyltransferase) | CoA + S Succinyldihydrolipoamide -> Succinyl-CoA + Dihydrolipoamide | cytosol | 2.3.1.61 | WP_015587719.1 | -
Succinyl-CoA synthetase (ADP-forming) | ATP + CoA + Succinate <-> ADP + Phosphate + Succinyl-CoA | cytosol | 6.2.1.5 | WP_015588135.1 and WP_015588136.1 | -
Fumarase | Fumarate + H2O <-> L-Malate | cytosol | 4.2.1.2 | WP_015588589.1 | -
Malate dehydrogenase | L-Malate + NAD+ <-> H+ + NADH + Oxaloacetate | cytosol | 1.1.1.37 | WP_015588276.1 | -
Citrate synthase | Acetyl-CoA + H2O + Oxaloacetate -> Citrate + CoA + H+ | cytosol | 2.3.3.3 | WP_015588229.1 | -
Aconitase | Citrate <-> Isocitrate | cytosol | 4.2.1.3 | WP_015588205.1 | -
Aconitase (half-reaction B, Isocitrate hydro-lyase) | Cis-Aconitate + H2O <-> Isocitrate | cytosol | 4.2.1.3 | WP_015588205.1 | -
Isocitrate dehydrogenase (NADP) | Isocitrate + NADP+ <-> 2-Oxoglutarate + CO2 + NADPH | cytosol | 1.1.1.42 | - | -
Aconitase (half-reaction A, Citrate hydro-lyase) | Citrate <-> Cis-Aconitate + H2O | cytosol | 4.2.1.3 | WP_015588205.1 | -

Genes: WP_015588205.1, WP_015587719.1, WP_015588229.1, WP_015588589.1, WP_015588276.1, WP_015588135.1, WP_015588136.1